Pathway: Protein export - Pseudomonas quebecensis
KEGG pathway pqe03060
Organism: Pseudomonas quebecensis (Prokaryotes > Bacteria > other Gammaproteobacteria > Pseudomonas)
Projected from a reference pathway through KEGG orthologs, so not all of it need apply to this organism.
Only part of this genome's gene assignments is listed here.
Class: Genetic Information Processing > Folding, sorting and degradation

Genes
  ffs (OSC50_06135): signal recognition particle 4.5S RNA [K01983]
  secA (OSC50_04365): preprotein translocase subunit SecA [K03070; EC 7.4.2.8]
  secB (OSC50_23025): preprotein translocase subunit SecB [K03071]
  secE (OSC50_01685): preprotein translocase subunit SecE [K03073]
  secF (OSC50_03660): preprotein translocase subunit SecF [K03074]
  secG (OSC50_02935): preprotein translocase subunit SecG [K03075]
  secY (OSC50_01850): preprotein translocase subunit SecY [K03076]
  lepB (OSC50_19035): signal peptidase I [K03100; EC 3.4.21.89]
  lspA (OSC50_20515): signal peptidase II [K03101; EC 3.4.23.36]
  ffh (OSC50_03970): signal recognition particle subunit SRP54 [K03106; EC 3.6.5.4]
  ftsY (OSC50_00315): fused signal recognition particle receptor [K03110]
  tatB (OSC50_22820): sec-independent protein translocase protein TatB [K03117]
  tatC (OSC50_22825): sec-independent protein translocase protein TatC [K03118]
  yajC (OSC50_03650): preprotein translocase subunit YajC [K03210]
  yidC (OSC50_24625): YidC/Oxa1 family membrane protein insertase [K03217]
